# Protein modification > phosphorylation > TKL protein kinase superfamily > protein kinase (MAP3K-RAF)

Organism: Asparagus officinalis
Source: MapMan bin assignment (PLAZA 5.0)

Genes assigned to this bin (38):
evm.TU.AsparagusV1_05.991.V1.1, evm.TU.AsparagusV1_03.1665.V1.1, evm.TU.AsparagusV1_01.152.V1.1, evm.TU.AsparagusV1_04.3090.V1.1, evm.TU.AsparagusV1_05.1849.V1.1, evm.TU.AsparagusV1_07.1917.V1.1, evm.TU.AsparagusV1_02.2197.V1.1, evm.TU.AsparagusV1_05.3023.V1.1, evm.TU.AsparagusV1_09.1634.V1.1, evm.TU.AsparagusV1_01.1388.V1.1, evm.TU.AsparagusV1_01.2378.V1.1, evm.TU.AsparagusV1_01.1114.V1.1, evm.TU.AsparagusV1_04.1310.V1.1, evm.TU.AsparagusV1_01.2778.V1.1, evm.TU.AsparagusV1_05.2518.V1.1, evm.TU.AsparagusV1_05.3218.V1.1, evm.TU.AsparagusV1_01.94.V1.1, evm.TU.AsparagusV1_05.2237.V1.1, evm.TU.AsparagusV1_07.2397.V1.1, evm.TU.AsparagusV1_10.1676.V1.1, evm.TU.AsparagusV1_09.146.V1.1, evm.TU.AsparagusV1_01.2790.V1.1, evm.TU.AsparagusV1_02.349.V1.1, evm.TU.AsparagusV1_01.1504.V1.1, evm.TU.AsparagusV1_03.2933.V1.1,
evm.TU.AsparagusV1_05.3319.V1.1, evm.TU.AsparagusV1_06.457.V1.1, evm.TU.AsparagusV1_03.527.V1.1, evm.TU.AsparagusV1_07.3553.V1.1, evm.TU.AsparagusV1_10.1446.V1.1, evm.TU.AsparagusV1_01.3289.V1.1, evm.TU.AsparagusV1_08.2701.V1.1, evm.TU.AsparagusV1_08.2581.V1.1, evm.TU.AsparagusV1_06.342.V1.1, evm.TU.AsparagusV1_08.1899.V1.1, evm.TU.AsparagusV1_Unassigned.527.V1.1, evm.TU.AsparagusV1_08.811.V1.1, evm.TU.AsparagusV1_09.516.V1.1

Identifier: 18.4.1.30
Parent bin: Protein modification > phosphorylation > TKL protein kinase superfamily
